Chloroalkane and chloroalkene degradation in Leptospira mayottensis 200901116
Subsystem of 1192864.20 (emmamglass/ProbioticsAndWomensHealth), a genome-scale metabolic model of Leptospira mayottensis 200901116. It holds 5 reactions and 13 genes.
The model file names no subsystems; reactions are grouped by the subsystem or pathway that their identifiers have in BiGG, VMH, KEGG or MetaCyc, so a group may be only a fragment of its pathway.
Gene identifiers with a prefix, such as tpe:Tpen_1516, appear to be sequence matches in KEGG and can belong to other species.

reaction | equation | compartment | EC | gene rule | PMID
rxn14089_c: cis-3-Chloro-2-propene-1-ol:NAD+ oxidoreductase | cis-3-Chloro-2-propene-1-ol + NAD <=> cis-3-Chloroallyl aldehyde + NADH + H+ | cytosol | 1.1.1.1 | tpe:Tpen_1516 or caby:Cabys_569 or lil:LA_0325 or lbj:LBJ_2359 or bxe:Bxe_C1266 or bsj:UP17_09130 | -
rxn06890_c: rxn06890 | H2O + cis-3-Chloroallyl aldehyde => cis-3-Chloroacrylic acid + 3 H+ | cytosol | 1.2.1.3 | lic:LIC_12761 or lmay:DPV73_02815 or sld:T261_0279 | -
rxn03598_c: Chloroacetaldehyde:NAD+ oxidoreductase | 2-Chloroethanal + H2O + NAD <=> Chloroacetic acid + NADH + 2 H+ | cytosol | 1.2.1.-, 1.2.1.3 | lic:LIC_12761 or lmay:DPV73_02815 or sld:T261_0279 | -
rxn33272_c: Formaldehyde dehydrogenase | H2O + NAD + Formaldehyde <=> NADH + Formate + 2 H+ | cytosol | 1.2.1.46 | malk:MalAC0309_0109 | -
rxn06926_c: Reduced Ferredoxin:Acetylene Oxidoreductase (Atp-Hydrolysing) | Ethyne + H2O + ATP + H+ + Reducedferredoxin <=> Ethylene + ADP + Phosphate + Oxidizedferredoxin | cytosol | 1.18.6.1 | ceu:A7L45_06245 or metf:CFE53_03355 or mmt:Metme_1460 | -

Genes: tpe:Tpen_1516, caby:Cabys_569, lil:LA_0325, lbj:LBJ_2359, bxe:Bxe_C1266, bsj:UP17_09130, lic:LIC_12761, lmay:DPV73_02815, sld:T261_0279, malk:MalAC0309_0109, ceu:A7L45_06245, metf:CFE53_03355, mmt:Metme_1460